Organism: Mediterraneibacter faecis. Proteins placed by automatic annotation (unreviewed entries).

Sub-pathway: propanoate from L-threonine
Step 1 of 4: threonine ammonia-lyase (EC 4.3.1.19). Genes: GMD21_05200 (A0A844KBD7)
  L-threonine = 2-oxobutanoate + NH4(+) [RHEA:22108]

Pathway: L-threonine degradation via propanoate pathway (amino-acid degradation) in Mediterraneibacter faecis.
